Phosphotransferase system (PTS) - Cohnella herbarum
KEGG pathway cheb02060
Organism: Cohnella herbarum (Prokaryotes > Bacteria > Bacilli > Cohnella)
The steps and any description are KEGG's general ones. This genome's genes are matched to them by orthology.
Class: Environmental Information Processing > Membrane transport

Interactions and regulation (reference wiring, genes placed by orthology)
Key: -> activation, -| inhibition, => induced expression, =| repressed expression, --- binding, -+- dissociation, ..> indirect effect, -/- lost interaction, ... state change.
ptsP -> HH215_10090 [ptsH] (phosphorylation)
HH215_10090 [ptsH] -> HH215_10210 [ptsG] (phosphorylation)
HH215_10210 [ptsG] is linked to D-Glucose 6-phosphate (relation type not given)
D-Glucose/D-Glucoside is linked to HH215_10210 [ptsG] (relation type not given)

Genes
HH215_10090: HPr family phosphocarrier protein [K02784]
ptsP (HH215_10205): phosphoenolpyruvate--protein phosphotransferase [K08483; EC 2.7.3.9]
HH215_10210: PTS transporter subunit EIIC [K20118; EC 2.7.1.199]
